Porphyrin metabolism - Streptomyces alboniger
KEGG pathway salw00860
Organism: Streptomyces alboniger (Prokaryotes > Bacteria > Actinomycetota > Streptomyces)
Genes are placed on KEGG's reference pathway by orthology. The organism may not use every step.
Class: Metabolism > Metabolism of cofactors and vitamins

[Cobalamin biosynthesis, cobyrinate a,c-diamide => cobalamin (module M00122, complete in this genome)]
(1) Cob(II)yrinate a,c diamide => Adenosyl cobyrinate a,c diamide. 2 ATP + 2 Cob(II)yrinate a,c diamide + [Reduced NADPH---hemoprotein reductase] <=> 2 Triphosphate + 2 Adenosyl cobyrinate a,c diamide + [Oxidized NADPH---hemoprotein reductase] (R12184, EC 2.5.1.17). Catalysed by cob(I)alamin adenosyltransferase: CP975_24570; cob(I)alamin adenosyltransferase: cobO (CP975_07820).
(2) Adenosyl cobyrinate a,c diamide => Adenosyl cobyrinate hexaamide. Adenosyl cobyrinate a,c diamide + 4 L-Glutamine + 4 ATP + 4 H2O <=> Adenosyl cobyrinate hexaamide + 4 L-Glutamate + 4 Orthophosphate + 4 ADP (R05225, EC 6.3.5.10). Catalysed by adenosylcobyric acid synthase: CP975_07810.
(3) Adenosyl cobyrinate hexaamide => Adenosyl cobinamide. ATP + Adenosyl cobyrinate hexaamide + (R)-1-Aminopropan-2-ol <=> ADP + Orthophosphate + Adenosyl cobinamide (R07302, EC 6.3.1.10). Catalysed by adenosylcobinamide-phosphate synthase: CP975_07805.
(4) Adenosyl cobinamide => Adenosyl cobinamide phosphate. Adenosyl cobinamide + ATP <=> Adenosyl cobinamide phosphate + ADP (R05221, EC 2.7.1.156). Catalysed by adenosylcobinamide kinase / adenosylcobinamide-phosphate guanylyltransferase: CP975_09555. Alternatively: Adenosyl cobinamide + GTP <=> Adenosyl cobinamide phosphate + GDP (R06558, EC 2.7.1.156). Catalysed by adenosylcobinamide kinase / adenosylcobinamide-phosphate guanylyltransferase: CP975_09555.
  Alternative to steps 3-4: Adenosyl cobyrinate hexaamide => Adenosyl cobinamide phosphate. Adenosyl cobyrinate hexaamide + D-1-Aminopropan-2-ol O-phosphate + ATP <=> Adenosyl cobinamide phosphate + ADP + Orthophosphate (R06529, EC 6.3.1.10). Catalysed by adenosylcobinamide-phosphate synthase: CP975_07805.
(5) Adenosyl cobinamide phosphate => Adenosine-GDP-cobinamide. Adenosyl cobinamide phosphate + GTP <=> Adenosine-GDP-cobinamide + Diphosphate (R05222, EC 2.7.7.62). Catalysed by adenosylcobinamide kinase / adenosylcobinamide-phosphate guanylyltransferase: CP975_09555.
(6) New starting compound: Dimethylbenzimidazole => N1-(5-Phospho-alpha-D-ribosyl)-5,6-dimethylbenzimidazole. Nicotinate D-ribonucleotide + Dimethylbenzimidazole <=> Nicotinate + N1-(5-Phospho-alpha-D-ribosyl)-5,6-dimethylbenzimidazole + H+ (R04148, EC 2.4.2.21). Catalysed by nicotinate-nucleotide--dimethylbenzimidazole phosphoribosyltransferase: cobT (CP975_05900), cobT (CP975_09565).
(7) N1-(5-Phospho-alpha-D-ribosyl)-5,6-dimethylbenzimidazole => alpha-Ribazole. N1-(5-Phospho-alpha-D-ribosyl)-5,6-dimethylbenzimidazole + H2O <=> alpha-Ribazole + Orthophosphate (R04594, EC 3.1.3.73). Catalysed by ribonuclease H / adenosylcobalamin/alpha-ribazole phosphatase: CP975_10295.
(8) Adenosine-GDP-cobinamide + alpha-Ribazole => Cobamide coenzyme. Cobamide coenzyme + GMP <=> Adenosine-GDP-cobinamide + alpha-Ribazole (R05223, EC 2.7.8.26). Catalysed by adenosylcobinamide-GDP ribazoletransferase: CP975_09585.

[Heme biosynthesis, bacteria, glutamyl-tRNA => coproporphyrin III => heme (module M00926, complete in this genome)]
(1) L-Glutamyl-tRNA(Glu) => (S)-4-Amino-5-oxopentanoate. L-Glutamyl-tRNA(Glu) + NADPH + H+ <=> (S)-4-Amino-5-oxopentanoate + tRNA(Glu) + NADP+ (R04109, EC 1.2.1.70). Catalysed by glutamyl-tRNA reductase: CP975_20050.
(2) (S)-4-Amino-5-oxopentanoate => 5-Aminolevulinate. 5-Aminolevulinate <=> (S)-4-Amino-5-oxopentanoate (R02272, EC 5.4.3.8). Catalysed by glutamate-1-semialdehyde 2,1-aminomutase: CP975_03270, hemL (CP975_20160).
(3) 5-Aminolevulinate => Porphobilinogen. 2 5-Aminolevulinate <=> Porphobilinogen + 2 H2O (R00036, EC 4.2.1.24). Catalysed by porphobilinogen synthase: hemB (CP975_20065).
(4) Porphobilinogen => Hydroxymethylbilane. 4 Porphobilinogen + H2O <=> Hydroxymethylbilane + 4 Ammonia (R00084, EC 2.5.1.61). Catalysed by hydroxymethylbilane synthase: CP975_20055, hemC (CP975_32790).
(5) Hydroxymethylbilane => Uroporphyrinogen III. Hydroxymethylbilane <=> Uroporphyrinogen III + H2O (R03165, EC 4.2.1.75). Catalysed by uroporphyrinogen-III synthase: CP975_13355; uroporphyrinogen III methyltransferase / synthase: CP975_20060.
(6) Uroporphyrinogen III => Coproporphyrinogen III. Uroporphyrinogen III <=> Coproporphyrinogen III + 4 CO2 (R03197, EC 4.1.1.37). Catalysed by uroporphyrinogen decarboxylase: hemE (CP975_28025).
(7) Coproporphyrinogen III => Coproporphyrin III. Coproporphyrinogen III + 3 Oxygen <=> Coproporphyrin III + 3 Hydrogen peroxide (R04178, EC 1.3.3.15). Catalysed by protoporphyrinogen/coproporphyrinogen III oxidase: hemG (CP975_28045).
(8) Coproporphyrin III => Fe-coproporphyrin III. Fe-coproporphyrin III + 2 H+ <=> Coproporphyrin III + Fe2+ (R11329, EC 4.99.1.9). Catalysed by protoporphyrin/coproporphyrin ferrochelatase: CP975_27015.
(9) Fe-coproporphyrin III => Heme. Fe-coproporphyrin III + 2 Hydrogen peroxide <=> Heme + 2 CO2 + 4 H2O (R11522, EC 1.3.98.5). Catalysed by hydrogen peroxide-dependent heme synthase: CP975_28050.

[Siroheme biosynthesis, glutamyl-tRNA => siroheme (module M00846, complete in this genome)]
(1) L-Glutamyl-tRNA(Glu) => (S)-4-Amino-5-oxopentanoate. Reaction R04109 (CP975_20050), as in step 1 of module M00926.
(2) (S)-4-Amino-5-oxopentanoate => 5-Aminolevulinate. Reaction R02272 (CP975_03270, hemL), as in step 2 of module M00926.
(3) 5-Aminolevulinate => Porphobilinogen. Reaction R00036 (hemB), as in step 3 of module M00926.
(4) Porphobilinogen => Hydroxymethylbilane. Reaction R00084 (CP975_20055, hemC), as in step 4 of module M00926.
(5) Hydroxymethylbilane => Uroporphyrinogen III. Reaction R03165 (CP975_13355, CP975_20060), as in step 5 of module M00926.
(6) Uroporphyrinogen III => Precorrin 2. 2 S-Adenosyl-L-methionine + Uroporphyrinogen III <=> 2 S-Adenosyl-L-homocysteine + Precorrin 2 (R03194, EC 2.1.1.107). Catalysed by uroporphyrin-III C-methyltransferase / precorrin-2 dehydrogenase / sirohydrochlorin ferrochelatase: cobA (CP975_05895), cobA (CP975_34370); uroporphyrinogen III methyltransferase / synthase: CP975_20060.
(7) Precorrin 2 => Sirohydrochlorin. Precorrin 2 + NAD+ <=> Sirohydrochlorin + NADH + H+ (R03947, EC 1.3.1.76). Catalysed by uroporphyrin-III C-methyltransferase / precorrin-2 dehydrogenase / sirohydrochlorin ferrochelatase: cobA.
(8) Sirohydrochlorin => Siroheme. Siroheme + 2 H+ <=> Fe2+ + Sirohydrochlorin (R02864, EC 4.99.1.4). Catalysed by uroporphyrin-III C-methyltransferase / precorrin-2 dehydrogenase / sirohydrochlorin ferrochelatase: cobA.

[Heme biosynthesis, plants and bacteria, glutamate => heme (module M00121, partly present)]
(1) L-Glutamate => L-Glutamyl-tRNA(Glu). tRNA(Glu) + L-Glutamate + ATP <=> L-Glutamyl-tRNA(Glu) + Diphosphate + AMP (R05578, EC 6.1.1.17). Catalysed by glutamyl-tRNA synthetase: CP975_25570.
(2) L-Glutamyl-tRNA(Glu) => (S)-4-Amino-5-oxopentanoate. Reaction R04109 (CP975_20050), as in step 1 of module M00926.
(3) (S)-4-Amino-5-oxopentanoate => 5-Aminolevulinate. Reaction R02272 (CP975_03270, hemL), as in step 2 of module M00926.
(4) 5-Aminolevulinate => Porphobilinogen. Reaction R00036 (hemB), as in step 3 of module M00926.
(5) Porphobilinogen => Hydroxymethylbilane. Reaction R00084 (CP975_20055, hemC), as in step 4 of module M00926.
(6) Hydroxymethylbilane => Uroporphyrinogen III. Reaction R03165 (CP975_13355, CP975_20060), as in step 5 of module M00926.
(7) Uroporphyrinogen III => Coproporphyrinogen III. Reaction R03197 (hemE), as in step 6 of module M00926.
(8) Coproporphyrinogen III => Protoporphyrinogen IX. Reaction R03220 or R06895. No gene is listed for this step.
(9) Protoporphyrinogen IX => Protoporphyrin. Protoporphyrinogen IX + 3 Oxygen <=> Protoporphyrin + 3 Hydrogen peroxide (R03222, EC 1.3.3.4). Catalysed by protoporphyrinogen/coproporphyrinogen III oxidase: hemG.
(10) Protoporphyrin => Heme. Protoporphyrin + Fe2+ <=> Heme + 2 H+ (R00310, EC 4.98.1.1). Catalysed by protoporphyrin/coproporphyrin ferrochelatase: CP975_27015.

[Cobalamin biosynthesis, aerobic, uroporphyrinogen III => precorrin 2 => cobyrinate a,c-diamide (module M00925, partly present)]
(1) Uroporphyrinogen III => Precorrin 2. Reaction R03194 (cobA, CP975_20060), as in step 6 of module M00846.
(2) Precorrin 2 => Precorrin 3A. Reaction R03948. No gene is listed for this step.
(3) Precorrin 3A => Precorrin 3B. Precorrin 3A + Oxygen + NADH + H+ <=> Precorrin 3B + NAD+ + H2O (R05217, EC 1.14.13.83). Catalysed by precorrin-3B synthase: CP975_27580.
(4) Precorrin 3B => Precorrin 4. Reaction R05180. No gene is listed for this step.
(5) Precorrin 4 => Precorrin 5. S-Adenosyl-L-methionine + Precorrin 4 <=> S-Adenosyl-L-homocysteine + Precorrin 5 (R05181, EC 2.1.1.133). Catalysed by precorrin-4/cobalt-precorrin-4 C11-methyltransferase: cobM (CP975_27605), CP975_34365.
(6) Precorrin 5 => Precorrin 6X. Reaction R05219. No gene is listed for this step.
(7) Precorrin 6X => Precorrin 6Y. Precorrin 6Y + NADP+ <=> Precorrin 6X + NADPH + H+ (R05150, EC 1.3.1.54). Catalysed by precorrin-6A/cobalt-precorrin-6A reductase: CP975_27595.
(8) Precorrin 6Y => Precorrin 8X. 2 S-Adenosyl-L-methionine + Precorrin 6Y <=> 2 S-Adenosyl-L-homocysteine + Precorrin 8X + CO2 (R05149, EC 2.1.1.132). Catalysed by precorrin-6B C5,15-methyltransferase / cobalt-precorrin-6B C5,C15-methyltransferase: cbiE (CP975_05905), CP975_27610.
(9) Precorrin 8X <=> Hydrogenobyrinate (R05177, EC 5.4.99.61). Catalysed by precorrin-8X/cobalt-precorrin-8 methylmutase: CP975_27585.
(10) Hydrogenobyrinate => Hydrogenobyrinate a,c diamide. Hydrogenobyrinate + 2 L-Glutamine + 2 ATP + 2 H2O <=> Hydrogenobyrinate a,c diamide + 2 Orthophosphate + 2 L-Glutamate + 2 ADP (R05224, EC 6.3.5.9). Catalysed by cobyrinic acid a,c-diamide synthase: CP975_07825.
(11) Hydrogenobyrinate a,c diamide => Cob(II)yrinate a,c diamide. Hydrogenobyrinate a,c diamide + Cobalt ion + ATP + H2O <=> Cob(II)yrinate a,c diamide + Orthophosphate + ADP + H+ (R05227, EC 6.6.1.2). Catalysed by cobaltochelatase CobN: cobN (CP975_27575).

[Further reactions]
  Cobalt-precorrin 4 => Cobalt-precorrin 5A. Cobalt-precorrin 4 + S-Adenosyl-L-methionine <=> Cobalt-precorrin 5A + S-Adenosyl-L-homocysteine (R05810, EC 2.1.1.271). Catalysed by precorrin-4/cobalt-precorrin-4 C11-methyltransferase: cobM, CP975_34365.
  Cobalt-precorrin 5B => Cobalt-precorrin 6. Cobalt-precorrin 5B + S-Adenosyl-L-methionine <=> Cobalt-precorrin 6 + S-Adenosyl-L-homocysteine (R07773, EC 2.1.1.195). Catalysed by cobalt-precorrin-5B (C1)-methyltransferase: CP975_27600.
  Cobalt-precorrin 6 => Cobalt-dihydro-precorrin 6. Cobalt-precorrin 6 + NADH + H+ <=> Cobalt-dihydro-precorrin 6 + NAD+ (R05812, EC 1.3.1.106). Catalysed by precorrin-6A/cobalt-precorrin-6A reductase: CP975_27595.
  Cobalt-dihydro-precorrin 6 => Cobalt-precorrin 7. Cobalt-dihydro-precorrin 6 + S-Adenosyl-L-methionine <=> Cobalt-precorrin 7 + S-Adenosyl-L-homocysteine + CO2 (R07774, EC 2.1.1.196). Catalysed by precorrin-6B C5,15-methyltransferase / cobalt-precorrin-6B C5,C15-methyltransferase: cbiE, CP975_27610.
  Cobalt-precorrin 7 => Cobalt-precorrin 8. Cobalt-precorrin 7 + S-Adenosyl-L-methionine <=> Cobalt-precorrin 8 + S-Adenosyl-L-homocysteine (R07775, EC 2.1.1.289). Catalysed by precorrin-6B C5,15-methyltransferase / cobalt-precorrin-6B C5,C15-methyltransferase: cbiE, CP975_27610.
  Cobalt-precorrin 8 <=> Cobyrinate (R05814, EC 5.4.99.60). Catalysed by precorrin-8X/cobalt-precorrin-8 methylmutase: CP975_27585.
  Cobyrinate => Cob(II)yrinate a,c diamide. Cobyrinate + 2 L-Glutamine + 2 ATP + 2 H2O <=> Cob(II)yrinate a,c diamide + 2 L-Glutamate + 2 ADP + 2 Orthophosphate (R05815, EC 6.3.5.11). Catalysed by cobyrinic acid a,c-diamide synthase: CP975_07825.
  Cob(I)yrinate a,c diamide => Adenosyl cobyrinate a,c diamide. Cob(I)yrinate a,c diamide + ATP <=> Adenosyl cobyrinate a,c diamide + Triphosphate (R05220, EC 2.5.1.17). Catalysed by cob(I)alamin adenosyltransferase: CP975_24570; cob(I)alamin adenosyltransferase: cobO.
  Uroporphyrinogen I => Coproporphyrinogen I. Uroporphyrinogen I <=> Coproporphyrinogen I + 4 CO2 (R04972, EC 4.1.1.37). Catalysed by uroporphyrinogen decarboxylase: hemE.
  Protoporphyrin => Magnesium protoporphyrin. ATP + Protoporphyrin + Magnesium cation + H2O <=> ADP + Orthophosphate + Magnesium protoporphyrin + 2 H+ (R03877, EC 6.6.1.1). Catalysed by magnesium chelatase subunit D: CP975_07815.
  Fe2+ => Fe3+. Oxygen + 4 Fe2+ + 4 H+ <=> 4 Fe3+ + 2 H2O (R00078, EC 1.16.3.1). Catalysed by bacterioferritin: bfr (CP975_09275); multicopper oxidase: CP975_09930.
  Biliverdin => Bilirubin. Bilirubin + Oxidised coenzyme F420-(gamma-Glu)n <=> Biliverdin + Reduced coenzyme F420-(gamma-Glu)n (R12481, EC 1.3.98.-). Catalysed by F420H(2)-dependent biliverdin reductase: CP975_18510.
  Heme => Heme O. Heme + H2O + trans,trans-Farnesyl diphosphate <=> Heme O + Diphosphate (R07411, EC 2.5.1.141). Catalysed by heme o synthase: CP975_08200.
  Heme O => Heme A. Heme O + H2O + 2 Acceptor <=> Heme A + 2 Reduced acceptor (R07412, EC 1.17.99.9). Catalysed by heme a synthase: CP975_08185.
  Heme => Biliverdin + Fe2+. Heme + 6 Reduced ferredoxin + 3 Oxygen + 6 H+ <=> Biliverdin + Fe2+ + CO + 6 Oxidized ferredoxin + 3 H2O (R11579, EC 1.14.15.20). Catalysed by heme oxygenase (biliverdin-producing, ferredoxin): CP975_10025.
  Cob(I)alamin => Cobamide coenzyme. ATP + Cob(I)alamin <=> Triphosphate + Cobamide coenzyme (R01492, EC 2.5.1.17). Catalysed by cob(I)alamin adenosyltransferase: CP975_24570; cob(I)alamin adenosyltransferase: cobO.
  Cobinamide => Adenosyl cobinamide. ATP + Cobinamide <=> Triphosphate + Adenosyl cobinamide (R07268, EC 2.5.1.17). Catalysed by cob(I)alamin adenosyltransferase: CP975_24570; cob(I)alamin adenosyltransferase: cobO.

[Modules complete in this genome]
  Cobalamin biosynthesis, cobyrinate a,c-diamide => cobalamin (M00122)
  Siroheme biosynthesis, glutamyl-tRNA => siroheme (M00846)
  Heme biosynthesis, bacteria, glutamyl-tRNA => coproporphyrin III => heme (M00926)
